Methylglyoxal degradation in Erwinia mallotivora

Class: Secondary metabolite metabolism. Proteins placed by automatic annotation (unreviewed entries).

Sub-pathway: (R)-lactate from methylglyoxal
Step 1 of 2: lactoylglutathione lyase (EC 4.4.1.5). Genes: BG55_08305 (A0A014MCY9)
  (R)-S-lactoylglutathione = methylglyoxal + glutathione [RHEA:19069]
Step 2 of 2: hydroxyacylglutathione hydrolase (EC 3.1.2.6). Genes: gloB (BG55_02425, A0A014MGG1)
  an S-(2-hydroxyacyl)glutathione + H2O = a 2-hydroxy carboxylate + glutathione + H(+) [RHEA:21864]
